Plant polysaccharide degradation in Olsenella profusa F019501
Subsystem of AGORA2 Olsenella profusa F019501, a genome-scale metabolic model of Olsenella profusa F019501, version 2.01. It holds 4 reactions and 2 genes.
Reactions are grouped by the subsystem they have in other AGORA2 strains.

1. a-galactosidase (melibiose), EC 3.2.1.22
   H2O + Melibiose -> D-Galactose + D-glucose  (cytoplasm)
   Genes: g.207382.CDS.209
   MetaNetX MNXR93706

2. a-galactosidase (stachyose), EC 3.2.1.22
   H2O + Stachyose <-> D-Galactose + Raffinose  (cytoplasm)
   Genes: g.207382.CDS.209
   MetaNetX MNXR35877

3. Raffinose galactohydrolase, EC 3.2.1.22
   H2O + Raffinose -> D-Galactose + Sucrose  (cytoplasm)
   Genes: g.207382.CDS.209
   MetaNetX MNXR32322

4. sucrose hydrolyzing enzyme, EC 3.2.1.26
   H2O + Sucrose -> D-Fructose + D-glucose  (cytoplasm)
   Genes: g.207382.CDS.853
   MetaNetX MNXR93687